One subsystem of Path2Models BMID000000141588, a genome-scale metabolic model of Meyerozyma guilliermondii (strain ATCC 6260 / CBS 566 / DSM 6381 / JCM 1539 / NBRC 10279 / NRRL Y-324): 2 reactions and 1 gene.
The model assigns no subsystems; reactions are grouped by the KEGG pathway of their KEGG reaction, so a group may be only a fragment of its pathway. Arrows are two-way because the pipeline did not curate directions.

- H2O + 2,5-dichloro-trans-dienelactone <-> H(+) + 2,5-dichloro-4-oxohex-2-enedioate(2-) in the intracellular. 4-carboxymethylenebut-2-en-4-olide lactonohydrolase (EC 3.1.1.45), encoded by PGUG_02420. KEGG R06835.
- H2O + cis-2-chloro-4-carboxylatomethylenebut-2-en-1,4-olide <-> H(+) + 2-chloromaleylacetate in the intracellular. R05511 (EC 3.1.1.45), encoded by PGUG_02420. KEGG R05511.

Subsystem: Chlorocyclohexane and chlorobenzene degradation